Polypeptide chain elongation in Neisseria chenwenguii

Class: Protein biosynthesis. Proteins placed by automatic annotation (unreviewed entries).

Other members. Genes: efp (BG910_00295, A0A220RYY2)
